D-Amino acid metabolism - Candidatus Methylopumilus planktonicus
KEGG pathway mbat00470
Organism: Candidatus Methylopumilus planktonicus (Prokaryotes > Bacteria > Betaproteobacteria > Methylopumilus)
Derived from the reference map by orthology, which does not show that the pathway is active here.
Class: Metabolism > Metabolism of other amino acids

[Reactions]
  L-Alanine <=> D-Alanine (R00401, EC 5.1.1.1). Catalysed by alanine racemase: alr (BN1208_0752).
  D-Alanine => D-Alanyl-D-alanine. ATP + 2 D-Alanine <=> ADP + Orthophosphate + D-Alanyl-D-alanine (R01150, EC 6.3.2.4). Catalysed by D-alanine-D-alanine ligase: ddlB (BN1208_1169).
  D-Glutamate => UDP-N-acetylmuramoyl-L-alanyl-D-glutamate. ATP + UDP-N-acetylmuramoyl-L-alanine + D-Glutamate <=> ADP + Orthophosphate + UDP-N-acetylmuramoyl-L-alanyl-D-glutamate (R02783, EC 6.3.2.9). Catalysed by UDP-N-acetylmuramoylalanine--D-glutamate ligase: murD (BN1208_1174).
  L-Glutamate <=> D-Glutamate (R00260, EC 5.1.1.3). Catalysed by glutamate racemase: murI (BN1208_1101).
  LL-2,6-Diaminoheptanedioate <=> meso-2,6-Diaminoheptanedioate (R02735, EC 5.1.1.7). Catalysed by diaminopimelate epimerase: dapF (BN1208_0107).
  meso-2,6-Diaminoheptanedioate => L-Lysine. meso-2,6-Diaminoheptanedioate <=> L-Lysine + CO2 (R00451, EC 4.1.1.20). Catalysed by diaminopimelate decarboxylase: lysA (BN1208_1324).
